Target: A6JM32
Organism: Rattus norvegicus (translated from human by orthology)
Evidence: text mining, prediction, high-throughput screens or automatic expansion of pathway diagrams; not curated as such by hand
Identifier: A6JM32

Text-mined or predicted regulation:
Transcription factors without a cited paper, each regulates transcription of A6JM32: A0A8I5ZMQ8, Egr1, Fos, Foxa1, Gata3 [PAZAR, DoRothEA confidence D]; A6HC66, A6HID6, A6JDG0, Esr2, Stat5b [ReMap, DoRothEA confidence D]; Ets1 [JASPAR, PAZAR, DoRothEA confidence C]